Galactose metabolism in Acetobacterium bakii

Class: Carbohydrate metabolism. Proteins placed by automatic annotation (unreviewed entries).

Member: UDP-glucose 4-epimerase (EC 5.1.3.2). Genes: AKG39_08520 (A0A0L6U2Q4)
  UDP-alpha-D-glucose = UDP-alpha-D-galactose [RHEA:22168]
